Organism: Streptomyces fulvorobeus. Proteins placed by automatic annotation (unreviewed entries).

Sub-pathway: menaquinol from 1,4-dihydroxy-2-naphthoate
Step 2 of 2: demethylmenaquinone methyltransferase (EC 2.1.1.163). Genes: menG (Sfulv_35230, A0A7J0C8E6)
  a 2-demethylmenaquinol + S-adenosyl-L-methionine = a menaquinol + S-adenosyl-L-homocysteine + H(+) [RHEA:42640]

Not placed at a step:
Member: aminodeoxyfutalosine synthase (EC 2.5.1.120). Genes: mqnE (Sfulv_25800, A0A7J0C5N8)
  3-[(1-carboxyvinyl)-oxy]benzoate + S-adenosyl-L-methionine + H2O = 6-amino-6-deoxyfutalosine + hydrogencarbonate + L-methionine + H(+) [RHEA:33075]
Member: cyclic dehypoxanthinyl futalosine synthase (EC 1.21.98.1). Genes: mqnC (Sfulv_35210, A0A7J0C869)
  dehypoxanthine futalosine + S-adenosyl-L-methionine = cyclic dehypoxanthinylfutalosinate + 5'-deoxyadenosine + L-methionine + H(+) [RHEA:33083]
Member: 5,8-dihydroxy-2-naphthoate synthase (EC 4.1.99.29). Genes: mqnD (Sfulv_34240, A0A7J0C9N4)
  cyclic dehypoxanthinylfutalosinate = 1,4-dihydroxy-6-naphthoate + dihydroxyacetone [RHEA:33087]
Member: chorismate dehydratase (EC 4.2.1.151). Genes: mqnA (Sfulv_35190, A0A7J0C8L3)
  chorismate = 3-[(1-carboxyvinyl)-oxy]benzoate + H2O [RHEA:40051]

Pathway: menaquinone biosynthesis (quinol/quinone metabolism) in Streptomyces fulvorobeus.
